# Vitamin B6 metabolism - Candidatus Bipolaricaulis anaerobius
KEGG pathway bana00750
Organism: Candidatus Bipolaricaulis anaerobius (Prokaryotes > Bacteria > Bacteria incertae sedis > Bipolaricaulis)
Derived from the reference map by orthology, which does not show that the pathway is active here.
Class: Metabolism > Metabolism of cofactors and vitamins

Reactions:
D-Ribose 5-phosphate + D-Glyceraldehyde 3-phosphate + L-Glutamine => Pyridoxal phosphate. D-Ribose 5-phosphate + D-Glyceraldehyde 3-phosphate + L-Glutamine <=> Pyridoxal phosphate + L-Glutamate + 3 H2O + Orthophosphate (R10089, EC 4.3.3.6). Catalysed by pyridoxal 5'-phosphate synthase pdxS subunit: pdxS (BARAN1_0960); pyridoxal 5'-phosphate synthase pdxT subunit: pdxT (BARAN1_0961).
O-Phospho-4-hydroxy-L-threonine => 4-Hydroxy-L-threonine. O-Phospho-4-hydroxy-L-threonine + H2O <=> 4-Hydroxy-L-threonine + Orthophosphate (R05086, EC 4.2.3.1). Catalysed by threonine synthase: BARAN1_0580, BARAN1_0918.

Modules complete in this genome:
Pyridoxal phosphate biosynthesis, R5P + glyceraldehyde-3P + glutamine => pyridoxal-P (M00916)
